# Vesicle trafficking > post-Golgi trafficking > vesicle tethering > RAB-GTPase membrane association > RAB-GDI displacement factor (GDF) activities > A-class Rab-GDF protein

Organism: Lactuca sativa
Source: MapMan bin assignment (PLAZA 5.0)

Genes assigned to this bin (2):
- Lsat_1_v5_gn_8_84620
- Lsat_1_v5_gn_9_31560

Identifier: 22.3.4.4.3.1
Parent bin: Vesicle trafficking > post-Golgi trafficking > vesicle tethering > RAB-GTPase membrane association > RAB-GDI displacement factor (GDF) activities
